Sp_085980_jdts targets
Spinacia oleracea, PlantRegMap

Method: promoter scan with the factor's binding motif, no further support

Genes with the motif in their promoter (292):
Sp_177400_zkhq, Sp_133760_uiyp, Sp_187850_dhzu, Sp_132260_ucgk, Sp_210001z16740, Sp_137480_rarz, Sp_210001z16748, Sp_131750_jxir, Sp_208581z14443, Sp_171301z7552, Sp_209231z15925, Sp_207821z12361, Sp_208781z14947, Sp_038380_qgwf, Sp_185111z8959, Sp_113580_hhpm, Sp_157330_kfrt, Sp_209671z16463, Sp_187071z9121, Sp_092640_iogy, Sp_211661z17649, Sp_123871z4697, Sp_189641z9426, Sp_171080_nmqu, Sp_210211z16843,
Sp_208241z13487, Sp_143200_hpmz, Sp_010410_znoq, Sp_211740_fzzm, Sp_171291z7543, Sp_146560_hfna, Sp_203141z11522, Sp_102491z3711, Sp_140020_tjxe, Sp_033530_kqhf, Sp_017271z768, Sp_002670_dawm, Sp_180371z8318, Sp_094990_wzfy, Sp_145850_imjh, Sp_105101z3807, Sp_014450_yfzt, Sp_137120_exqy, Sp_160070_gdiw, Sp_063320_cnfq, Sp_202741z11235, Sp_058580_gumg, Sp_145671z5650, Sp_117260_kmqi, Sp_067760_dkps,
Sp_122781z4665, Sp_163421z6755, Sp_176070_idfx, Sp_034240_uaii, Sp_023480_fhtu, Sp_077580_njte, Sp_107261z3944, Sp_064280_wxxj, Sp_208821z15196, Sp_204090_jgfu, Sp_107460_mnsi, Sp_031040_frad, Sp_014820_stpa, Sp_173900_ewdp, Sp_183151z8644, Sp_122420_mrfn, Sp_209241z15970, Sp_061100_hsrr, Sp_206700_zkqr, Sp_087750_owtr, Sp_208661z14643, Sp_019360_wfou, Sp_104140_cuce, Sp_139760_zqyd, Sp_153780_psuy,
Sp_197180_zzst, Sp_139900_ipij, Sp_121320_yjcz, Sp_212141z17845, Sp_038430_oqft, Sp_092711z3312, Sp_209261z16033, Sp_118340_wapr, Sp_203171z11528, Sp_209271z16094, Sp_012550_qwcq, Sp_149870_dfsj, Sp_152590_mfcu, Sp_031190_zgfh, Sp_208031z12562, Sp_194750_ynjz, Sp_072330_jtta, Sp_079770_wgew, Sp_109410_yrqa, Sp_208551z14306, Sp_067830_kzpy, Sp_173630_tgmz, Sp_149071z5850, Sp_129250_tgcx, Sp_214431z18376,
Sp_116170_eaxt, Sp_143151z5519, Sp_097610_urju, Sp_186291z9040, Sp_216260_pttz, Sp_096520_defz, Sp_209061z15668, Sp_179000_umcq, Sp_209070_iyck, Sp_093420_mqwm, Sp_072410_xmke, Sp_178170_ufup, Sp_079930_tkhe, Sp_209721z16501, Sp_137290_iqcy, Sp_211761z17687, Sp_010231z534, Sp_121290_jzdz, Sp_070071z2434, Sp_206241z12033, Sp_100480_nraf, Sp_183131z8618, Sp_208351z13773, Sp_143360_rjhc, Sp_169901z7466,
Sp_164020_cmpp, Sp_131680_kneq, Sp_054860_zfwh, Sp_155111z6180, Sp_190370_eoqf, Sp_191081z9702, Sp_156101z6248, Sp_208781z15011, Sp_070351z2445, Sp_203111z11513, Sp_100510_fgkr, Sp_133161z5080, Sp_153270_nedh, Sp_094520_rkxn, Sp_208451z14058, Sp_044100_fpmp, Sp_190361z9630, Sp_042860_taxt, Sp_164781z7020, Sp_208071z12763, Sp_156790_ghtq, Sp_167110_nyfk, Sp_146200_hiki, Sp_114330_fgzz, Sp_208031z12514,
Sp_199340_wurp, Sp_174540_pitr, Sp_007730_ehif, Sp_079231z2748, Sp_160750_fimt, Sp_016120_unxh, Sp_111920_ynrj, Sp_208781z14948, Sp_090440_crns, Sp_209631z16404, Sp_001100_unnx, Sp_074360_tfku, Sp_077090_sihd, Sp_181981z8487, Sp_110070_egit, Sp_148350_usqg, Sp_081010_gkdd, Sp_093610_fdzm, Sp_150361z5918, Sp_102580_mjsg, Sp_027491z1045, Sp_058930_craj, Sp_076410_jtan, Sp_207821z12368, Sp_198870_rdmx,
Sp_216960_hzha, Sp_203321z11561, Sp_055540_wuwz, Sp_096590_qtin, Sp_208951z15442, Sp_122430_axzn, Sp_138451z5291, Sp_208671z14694, Sp_117080_duzf, Sp_195631z10240, Sp_011320_wxew, Sp_034161z1307, Sp_192770_nmfi, Sp_092910_waka, Sp_195631z10234, Sp_144210_pogo, Sp_208030_anuf, Sp_002190_stdi, Sp_197170_jfhe, Sp_116000_pqax, Sp_168560_ygch, Sp_040081z1502, Sp_077560_ugsn, Sp_201971z11162, Sp_177810_jajc,
Sp_189721z9470, Sp_208591z14515, Sp_195631z10235, Sp_167511z7348, Sp_168320_ejri, Sp_048740_fcmf, Sp_197420_twzr, Sp_179051z8178, Sp_181921z8472, Sp_206450_xysi, Sp_213550_ears, Sp_011391z590, Sp_145680_xtns, Sp_069330_jtrn, Sp_197491z10506, Sp_208781z14927, Sp_078770_tqtk, Sp_131970_uatd, Sp_180011z8262, Sp_202921z11336, Sp_093430_kmyr, Sp_111930_sntp, Sp_212801z18056, Sp_111320_cjhc, Sp_049261z1799,
Sp_182790_ffcj, Sp_183160_iifp, Sp_171301z7553, Sp_203960_yssy, Sp_209021z15574, Sp_130650_epkq, Sp_208661z14654, Sp_002540_pmhp, Sp_188711z9293, Sp_144460_stnj, Sp_091990_axks, Sp_164291z6919, Sp_164360_jdfo, Sp_120160_ecpm, Sp_091920_mgej, Sp_036330_oehq, Sp_210351z16979, Sp_157261z6329, Sp_103560_dtwq, Sp_208031z12559, Sp_193801z10032, Sp_134630_smat, Sp_074100_nmqf, Sp_209770_xgwt, Sp_210791z17266,
Sp_191250_sucp, Sp_166171z7240, Sp_039090_nfaa, Sp_104270_euod, Sp_209281z16120, Sp_171010_hpgq, Sp_208671z14705, Sp_208151z12962, Sp_081890_cdha, Sp_187071z9122, Sp_009220_mjkp, Sp_208821z15193, Sp_177840_axrt, Sp_207040_xxkc, Sp_178060_zjxj, Sp_208571z14420, Sp_193160_ktmf, Sp_080600_jqtk, Sp_117040_fhpe, Sp_143650_xiws, Sp_065581z2320, Sp_022770_tjyx, Sp_157070_pyrh, Sp_208691z14736, Sp_040840_qfza,
Sp_059540_jpwz, Sp_128730_gesu, Sp_104560_cezd, Sp_146800_qrzf, Sp_178800_iaqw, Sp_164380_hjyw, Sp_138240_tzkx, Sp_014690_oeir, Sp_209271z16100, Sp_113150_zgzf, Sp_146260_uxnz, Sp_208151z12961, Sp_068890_kijg, Sp_205071z11872, Sp_115780_jtdu, Sp_148730_ejqt, Sp_065600_ypga
